Gluconeogenesis in Methanotorris igneus Kol 5

Class: Carbohydrate biosynthesis. Proteins placed by automatic annotation (unreviewed entries).

Member: fructose-bisphosphatase (EC 3.1.3.11); fructose-bisphosphate aldolase (EC 4.1.2.13). Genes: fbp (Metig_0395, F6BB66)
  beta-D-fructose 1,6-bisphosphate + H2O = beta-D-fructose 6-phosphate + phosphate [RHEA:11064]
  beta-D-fructose 1,6-bisphosphate = D-glyceraldehyde 3-phosphate + dihydroxyacetone phosphate [RHEA:14729]
Member: pyruvate, water dikinase (EC 2.7.9.2). Genes: Metig_0773 (F6BCV8)
  pyruvate + ATP + H2O = phosphoenolpyruvate + AMP + phosphate + 2 H(+) [RHEA:11364]
Member: glucose-6-phosphate isomerase (EC 5.3.1.9). Genes: pgi (Metig_1733, F6BC59)
  alpha-D-glucose 6-phosphate = beta-D-fructose 6-phosphate [RHEA:11816]
Member: triose-phosphate isomerase (EC 5.3.1.1). Genes: tpiA (Metig_0363, F6BB34)
  D-glyceraldehyde 3-phosphate = dihydroxyacetone phosphate [RHEA:18585]
